Organism: Schrenkiella parvula
Source: MapMan bin assignment (PLAZA 5.0)

Genes assigned to this bin (2):
- Sp1g19670
- Sp5g33180

MapMan bin: Carbohydrate metabolism > plastidial glycolysis > phosphoglycerate mutase
Identifier: 3.12.6
Parent bin: Carbohydrate metabolism > plastidial glycolysis
